Vitamin B6 metabolism - Ectopseudomonas oleovorans
KEGG pathway ppse00750
Organism: Ectopseudomonas oleovorans (Prokaryotes > Bacteria > other Gammaproteobacteria > Ectopseudomonas)
Projected from a reference pathway through KEGG orthologs, so not all of it need apply to this organism.
Class: Metabolism > Metabolism of cofactors and vitamins

## Pyridoxal phosphate biosynthesis, erythrose-4P => pyridoxal-P (module M00124, complete in this genome)
1. D-Erythrose 4-phosphate <=> 4-Phospho-D-erythronate. D-Erythrose 4-phosphate + NAD+ + H2O <=> 4-Phospho-D-erythronate + NADH + H+ (R01825, EC 1.2.1.72). Catalysed by D-erythrose 4-phosphate dehydrogenase: epd (BN5_0345).
2. 4-Phospho-D-erythronate <=> 2-Oxo-3-hydroxy-4-phosphobutanoate. 4-Phospho-D-erythronate + NAD+ <=> 2-Oxo-3-hydroxy-4-phosphobutanoate + NADH + H+ (R04210, EC 1.1.1.290). Catalysed by erythronate-4-phosphate dehydrogenase: pdxB (BN5_2537).
3. 2-Oxo-3-hydroxy-4-phosphobutanoate <=> O-Phospho-4-hydroxy-L-threonine. O-Phospho-4-hydroxy-L-threonine + 2-Oxoglutarate <=> 2-Oxo-3-hydroxy-4-phosphobutanoate + L-Glutamate (R05085, EC 2.6.1.52). Catalysed by phosphoserine aminotransferase: serC1 (BN5_1676), serC3 (BN5_1904).
4. O-Phospho-4-hydroxy-L-threonine => 2-Amino-3-oxo-4-phosphonooxybutyrate. O-Phospho-4-hydroxy-L-threonine + NAD+ <=> 2-Amino-3-oxo-4-phosphonooxybutyrate + NADH + H+ (R05681, EC 1.1.1.262). Catalysed by 4-hydroxythreonine-4-phosphate dehydrogenase: pdxA (BN5_3771).
5. 2-Amino-3-oxo-4-phosphonooxybutyrate => 3-Amino-2-oxopropyl phosphate. 2-Amino-3-oxo-4-phosphonooxybutyrate <=> 3-Amino-2-oxopropyl phosphate + CO2 (R07406, EC 1.1.1.262). Catalysed by 4-hydroxythreonine-4-phosphate dehydrogenase: pdxA.
6. 3-Amino-2-oxopropyl phosphate => Pyridoxine phosphate. 3-Amino-2-oxopropyl phosphate + 1-Deoxy-D-xylulose 5-phosphate <=> Pyridoxine phosphate + Orthophosphate + 2 H2O (R05838, EC 2.6.99.2). Catalysed by pyridoxine 5-phosphate synthase: pdxJ (BN5_2896).
7. Pyridoxine phosphate => Pyridoxal phosphate. Pyridoxine phosphate + Oxygen <=> Hydrogen peroxide + Pyridoxal phosphate (R00278, EC 1.4.3.5). Catalysed by pyridoxamine 5'-phosphate oxidase: pdxH (BN5_2939).

## Further reactions
O-Phospho-4-hydroxy-L-threonine => 4-Hydroxy-L-threonine. O-Phospho-4-hydroxy-L-threonine + H2O <=> 4-Hydroxy-L-threonine + Orthophosphate (R05086, EC 4.2.3.1). Catalysed by threonine synthase: thrC (BN5_1081).
Pyridoxine <=> Pyridoxal. Pyridoxine + Oxygen <=> Pyridoxal + Hydrogen peroxide (R01711, EC 1.4.3.5). Catalysed by pyridoxamine 5'-phosphate oxidase: pdxH.
Pyridoxamine phosphate => Pyridoxal phosphate. Pyridoxamine phosphate + H2O + Oxygen <=> Pyridoxal phosphate + Ammonia + Hydrogen peroxide (R00277, EC 1.4.3.5). Catalysed by pyridoxamine 5'-phosphate oxidase: pdxH.
Pyridoxamine <=> Pyridoxal. Pyridoxamine + H2O + Oxygen <=> Pyridoxal + Ammonia + Hydrogen peroxide (R01710, EC 1.4.3.5). Catalysed by pyridoxamine 5'-phosphate oxidase: pdxH.

## Modules complete in this genome
Pyridoxal phosphate biosynthesis, erythrose-4P => pyridoxal-P (M00124)
